UMP biosynthesis via de novo pathway in Candidatus Syntropharchaeum butanivorans

Class: Pyrimidine metabolism. Proteins placed by automatic annotation (unreviewed entries).

Sub-pathway: (S)-dihydroorotate from bicarbonate
Step 1 of 3: carbamoyl-phosphate synthase (glutamine-hydrolyzing) (EC 6.3.5.5); glutaminase (EC 3.5.1.2). Genes: carA (SBU_001005, A0A1F2P4G9)
  hydrogencarbonate + L-glutamine + 2 ATP + H2O = carbamoyl phosphate + L-glutamate + 2 ADP + phosphate + 2 H(+) [RHEA:18633]
  L-glutamine + H2O = L-glutamate + NH4(+) [RHEA:15889]
Step 1 of 3: carbamoyl-phosphate synthase (glutamine-hydrolyzing) (EC 6.3.5.5); carbamoyl-phosphate synthase (ammonia) (EC 6.3.4.16). Genes: carB (SBU_001006, A0A1F2P447)
  hydrogencarbonate + L-glutamine + 2 ATP + H2O = carbamoyl phosphate + L-glutamate + 2 ADP + phosphate + 2 H(+) [RHEA:18633]
  hydrogencarbonate + NH4(+) + 2 ATP = carbamoyl phosphate + 2 ADP + phosphate + 2 H(+) [RHEA:18029]
Step 2 of 3: aspartate carbamoyltransferase (EC 2.1.3.2). Genes: pyrB (SBU_000004, A0A1F2P7N7)
  carbamoyl phosphate + L-aspartate = N-carbamoyl-L-aspartate + phosphate + H(+) [RHEA:20013]
Step 3 of 3: dihydroorotase (EC 3.5.2.3). Genes: pyrC (SBU_000830, A0A1F2P536)
  (S)-dihydroorotate + H2O = N-carbamoyl-L-aspartate + H(+) [RHEA:24296]

Sub-pathway: UMP from orotate
Step 1 of 2: orotate phosphoribosyltransferase (EC 2.4.2.10). Genes: pyrE (SBU_000286, A0A1F2P727)
  orotidine 5'-phosphate + diphosphate = orotate + 5-phospho-alpha-D-ribose 1-diphosphate [RHEA:10380]

Not placed at a step:
Member. Genes: pyrD (SBU_000755, A0A1F2P4W5)
  (S)-dihydroorotate + A = orotate + AH2 [RHEA:18073]
